Organism: Oceanisphaera arctica. Proteins placed by automatic annotation (unreviewed entries).

Sub-pathway: UDP-alpha-D-glucuronate from UDP-alpha-D-glucose
Step 1 of 1: UDP-glucose 6-dehydrogenase (EC 1.1.1.22). Genes: UN63_01765 (A0A2P5TR46)
  UDP-alpha-D-glucose + 2 NAD(+) + H2O = UDP-alpha-D-glucuronate + 2 NADH + 3 H(+) [RHEA:23596]

Pathway: UDP-alpha-D-glucuronate biosynthesis (nucleotide-sugar biosynthesis) in Oceanisphaera arctica.
